Pectin degradation in Virgisporangium ochraceum

Class: Glycan metabolism. Proteins placed by automatic annotation (unreviewed entries).

Sub-pathway: 2-dehydro-3-deoxy-D-gluconate from pectin
Step 1 of 5: pectinesterase (EC 3.1.1.11). Genes: ybhC (Voc01_059940, A0A8J3ZYA0)
  [(1->4)-alpha-D-galacturonosyl methyl ester](n) + n H2O = [(1->4)-alpha-D-galacturonosyl](n) + n methanol + n H(+) [RHEA:22380]
